(S)-allantoin degradation in Mycolicibacterium rhodesiae

Class: Nitrogen metabolism. Proteins placed by automatic annotation (unreviewed entries).

Sub-pathway: (S)-ureidoglycolate from allantoate (aminidohydrolase route)
Step 1 of 1: allantoicase (EC 3.5.3.4). Genes: alc (BST42_18580, A0A1X0IQS1), alc (BST42_12650, A0A1X0IVB0)
  allantoate + H2O = (S)-ureidoglycolate + urea [RHEA:11016]
